S-adenosyl-L-methionine biosynthesis in Buttiauxella noackiae ATCC 51607

Class: Amino-acid biosynthesis. Proteins placed by automatic annotation (unreviewed entries).

Sub-pathway: S-adenosyl-L-methionine from L-methionine
Step 1 of 1: methionine adenosyltransferase (EC 2.5.1.6). Genes: metK (M979_2802, A0A1B7HL66)
  L-methionine + ATP + H2O = S-adenosyl-L-methionine + phosphate + diphosphate [RHEA:21080]
